Organism: Prunus mume
Source: PlantRegMap
Method: promoter scan with the factor's binding motif, no further support

Genes with the motif in their promoter (159):
CBF, LOC103318876, LOC103319093, LOC103319142, LOC103319633, LOC103319732, LOC103319809, LOC103319838, LOC103320310, LOC103320311, LOC103320322, LOC103320713, LOC103320765, LOC103320917, LOC103320921, LOC103320954, LOC103321259, LOC103321522, LOC103321838, LOC103321952, LOC103322076, LOC103322139, LOC103322232, LOC103322817, LOC103323236,
LOC103323239, LOC103323356, LOC103323392, LOC103323440, LOC103323476, LOC103323477, LOC103323657, LOC103323698, LOC103323708, LOC103323828, LOC103323898, LOC103324376, LOC103324803, LOC103325182, LOC103325379, LOC103325741, LOC103326085, LOC103326415, LOC103326481, LOC103326499, LOC103326706, LOC103326829, LOC103326944, LOC103327148, LOC103327357,
LOC103327431, LOC103327443, LOC103327560, LOC103327898, LOC103328242, LOC103328384, LOC103328386, LOC103328453, LOC103328491, LOC103328998, LOC103329019, LOC103329319, LOC103329331, LOC103329636, LOC103329732, LOC103329817, LOC103330218, LOC103330228, LOC103330360, LOC103330674, LOC103331016, LOC103331181, LOC103331629, LOC103331704, LOC103331961,
LOC103331962, LOC103331963, LOC103331988, LOC103332327, LOC103332329, LOC103332567, LOC103332844, LOC103333188, LOC103333229, LOC103333255, LOC103333393, LOC103333587, LOC103333686, LOC103333894, LOC103333930, LOC103334052, LOC103334267, LOC103334282, LOC103334392, LOC103334480, LOC103334703, LOC103334995, LOC103335377, LOC103335439, LOC103335464,
LOC103335852, LOC103336129, LOC103336895, LOC103336963, LOC103337099, LOC103337165, LOC103337406, LOC103337675, LOC103337750, LOC103337839, LOC103338052, LOC103338053, LOC103338094, LOC103338275, LOC103339145, LOC103339198, LOC103339848, LOC103339868, LOC103339893, LOC103339929, LOC103340063, LOC103340088, LOC103340265, LOC103340298, LOC103340538,
LOC103340628, LOC103340746, LOC103340816, LOC103341082, LOC103341188, LOC103341549, LOC103341985, LOC103342162, LOC103342252, LOC103342671, LOC103343434, LOC103344337, LOC103344499, LOC103344530, LOC103344562, LOC103344650, LOC103344651, LOC107880152, LOC107880248, LOC107880298, LOC107880415, LOC107880513, LOC107880645, LOC107880720, LOC107880811,
LOC107881466, LOC107881713, LOC107881727, LOC107881760, LOC107882000, TRNAH-GUG, TRNAN-GUU, TRNAS-GCU, trnR-ACG

Regulon: LOC103331697 targets
